285080.3 (emmamglass/ProbioticsAndWomensHealth): Streptomycin biosynthesis
Organism: Cellulomonas septica
8 reactions and 16 genes.
The model file names no subsystems; reactions are grouped by the subsystem or pathway that their identifiers have in BiGG, VMH, KEGG or MetaCyc, so a group may be only a fragment of its pathway.
The model names genes by KEGG entries, such as art:Arth_0580. These are probably homologs, not this organism's own genes.

1. Hexokinase (rxn34232_c), EC 2.7.1.1, 2.7.1.2
   ATP + D-Glucose <-> ADP + H+ + D-glucose-6-phosphate  (cytosol)
   Genes: art:Arth_0580 or celh:GXP71_07730 or kal:KALB_149 or coh:EAV92_23590 or vne:CFK40_04740 or celh:GXP71_03555

2. 1D-myo-inositol-3-phosphate lyase (isomerizing) (rxn38174_c), EC 5.5.1.4
   6-O-phosphonato-alpha-D-glucopyranose -> Inositol 3-phosphate  (cytosol)
   Genes: celh:GXP71_16630

3. Myo-Inositol-1(Or 4)-Monophosphatase (rxn28001_c), EC 3.1.3.25
   H2O + Inositol 3-phosphate -> Phosphate + L-Inositol  (cytosol)
   Genes: celh:GXP71_07600

4. myo-Inositol:NAD+ 2-oxidoreductase (rxn00879_c), EC 1.1.1.18
   L-Inositol + NAD <-> 2-Inosose + NADH + H+  (cytosol)
   Genes: rht:NT26_3241 or plap:EAO79_11590

5. Dttp:Alpha-D-Glucose-1-Phosphate Thymidylyltransferase (rxn33715_c), EC 2.7.7.24
   Glucose-1-phosphate + TTP <-> PPi + dTDPglucose  (cytosol)
   Genes: celh:GXP71_09660 or xyl:ET495_09035

6. Dtdp-Glucose 4,6-Dehydratase (rxn33182_c), EC 4.2.1.46
   dTDPglucose -> H2O + dTDP-4-oxo-6-deoxy-D-glucose  (cytosol)
   Genes: hma:rrnAC2178 or celh:GXP71_09780

7. dTDP-4-dehydro-6-deoxy-D-glucose 3,5-epimerase (rxn02000_c), EC 5.1.3.13
   dTDP-4-oxo-6-deoxy-D-glucose <-> dTDP-4-oxo-L-rhamnose  (cytosol)
   Genes: celh:GXP71_09705

8. Dtdp-4-Dehydrorhamnose Reductase (rxn32259_c), EC 1.1.1.133
   NADPH + H+ + dTDP-4-oxo-L-rhamnose <-> dTDP-rhamnose + NADP  (cytosol)
   Genes: celh:GXP71_09700

Genes: rht:NT26_3241, plap:EAO79_11590, celh:GXP71_09705, hma:rrnAC2178, celh:GXP71_09780, celh:GXP71_09700, art:Arth_0580, celh:GXP71_07730, kal:KALB_149, coh:EAV92_23590, vne:CFK40_04740, celh:GXP71_03555, celh:GXP71_16630, celh:GXP71_09660, xyl:ET495_09035, celh:GXP71_07600